Organism: Gossypium raimondii

Inferred computationally, by protein orthology, from the curated rice pathway; names of forms and residue numbers follow that pathway's proteins.

Steps (the source gives no order; links and order are inferred where one step's product is used by another):

Step 1: IAA efflux into nucleus
Equation: PIN/IAA [cytosol] -> IAA [nucleoplasm]
Where:
  PIN/IAA = complex of PIN protein, IAA
  PIN protein = any of Homologues of PIN 1 (LOC_OS02G50960), LOC105761571, Homologues of PIN 3a (LOC_OS01G45550)
  Homologues of PIN 1 (LOC_OS02G50960) = any of LOC105800053, LOC105765670, LOC105801708
  Homologues of PIN 3a (LOC_OS01G45550) = any of LOC105785713, LOC105795917
  IAA = indole-3-acetic acid
Next: step 2

Step 2: TIRI-IAA-AUX/IAA interaction (Auxin binds TIR1 and Aux/IAA)
Equation: IAA + AUX/IAA protein + TIR1/AFB like -> TIR1-IAA-AUX/IAA complex
Takes place in: nucleoplasm
Where:
  AUX/IAA protein = any of Homologues of OsIAA10 - Auxin-responsive Aux/IAA gene family member (LOC_OS02G57250), Homologues of OsIAA11, Homologues of OsIAA18 - Auxin-responsive Aux/IAA gene family member (LOC_OS05G44810), LOC105766644, Homologues of OsIAA4 - Auxin-responsive Aux/IAA gene family member (LOC_OS01G18360)
  Homologues of OsIAA10 - Auxin-responsive Aux/IAA gene family member (LOC_OS02G57250) = any of LOC105792325, LOC105777402, LOC105798489, B456_007G150000, LOC105800623
  Homologues of OsIAA11 = any of LOC105800579, LOC105803161, LOC105796694, LOC105804640, LOC105766652, LOC105782488
  Homologues of OsIAA18 - Auxin-responsive Aux/IAA gene family member (LOC_OS05G44810) = any of LOC105774332, LOC105769477, LOC105777333
  Homologues of OsIAA4 - Auxin-responsive Aux/IAA gene family member (LOC_OS01G18360) = any of LOC105802902, LOC105770988, LOC105762450, LOC105793643
  TIR1/AFB like = any of Homologues of AFB like (LOC_Os03g08850), Homologues of TIR1, Homologues of AFB like (LOC_Os11g31620)
  Homologues of AFB like (LOC_Os03g08850) = any of LOC105769495, LOC105773081
  Homologues of TIR1 = any of LOC105790451, LOC105790782, LOC105791422, LOC105803049
  Homologues of AFB like (LOC_Os11g31620) = any of LOC105769838, LOC105802394
  TIR1-IAA-AUX/IAA complex = complex of AUX/IAA protein, TIR1/AFB like, IAA
Next: step 3

Step 3: Ubiquitination and degradation of AUX/IAA
Inputs: TIR1-IAA-AUX/IAA complex
Takes place in: nucleoplasm

Step 4: ARF inactivation by AUX/IAA
Equation: ARF + AUX/IAA protein -> AUX/IAA-ARF complex
Takes place in: nucleoplasm
Where:
  ARF = any of Homologues of ARF (LOC_Os11g32110), Homologues of ARF (LOC_Os10g33940), Homologues of ARF (LOC_Os06g46410), B456_010G091300, Homologues of ARF15, Homologues of ARF (LOC_Os04g59430), Homologues of ARF12, Homologues of ARF (LOC_Os04g56850), Homologues of auxin response factor (LOC_OS01G70270), LOC105777013
  Homologues of ARF (LOC_Os11g32110) = any of LOC105785774, LOC105764826, LOC105802132
  Homologues of ARF (LOC_Os10g33940) = any of LOC105799779, LOC105783599, LOC105788951, LOC105768286, LOC105776854, LOC105780565
  Homologues of ARF (LOC_Os06g46410) = any of LOC105763606, LOC105798094
  Homologues of ARF15 = any of LOC105774114, LOC105777433, LOC105768990
  Homologues of ARF (LOC_Os04g59430) = any of LOC105774251, LOC105770543
  Homologues of ARF12 = any of LOC105801219, LOC105763131
  Homologues of ARF (LOC_Os04g56850) = any of LOC105784599, LOC105769031
  Homologues of auxin response factor (LOC_OS01G70270) = any of LOC105802132, LOC105764826, LOC105785774
  AUX/IAA-ARF complex = complex of ARF, AUX/IAA protein

Step 5: ROP activation
Equation: ROP-GDP (LOC_Os02g58730-GDP) -> ROP-GTP (LOC_Os02g58730-GTP)
Takes place in: cytosol
Activators (+): LOC105764598
Where:
  ROP-GDP (LOC_Os02g58730-GDP) = complex of LOC105785914, GDP
  ROP-GTP (LOC_Os02g58730-GTP) = complex of LOC105785914, GTP

Step 6: Clathrin-mediated endocytosis of PIN protein
Equation: PIN [plasma membrane] -> PIN protein [endosome]
Where:
  PIN = any of Homologues of PIN 1 (LOC_OS02G50960), LOC105761571, Homologues of PIN 3a (LOC_OS01G45550)

Participating genes (57): B456_007G150000, B456_010G091300, LOC105761571, LOC105762450, LOC105763131, LOC105763606, LOC105764598, LOC105764826, LOC105765670, LOC105766644, LOC105766652, LOC105768286, LOC105768990, LOC105769031, LOC105769477, LOC105769495, LOC105769838, LOC105770543, LOC105770988, LOC105773081, LOC105774114, LOC105774251, LOC105774332, LOC105776854, LOC105777013, LOC105777333, LOC105777402, LOC105777433, LOC105780565, LOC105782488, LOC105783599, LOC105784599, LOC105785713, LOC105785774, LOC105785914, LOC105788951, LOC105790451, LOC105790782, LOC105791422, LOC105792325, LOC105793643, LOC105795917, LOC105796694, LOC105798094, LOC105798489, LOC105799779, LOC105800053, LOC105800579, LOC105800623, LOC105801219, LOC105801708, LOC105802132, LOC105802394, LOC105802902, LOC105803049, LOC105803161, LOC105804640

These steps make up the pathway: Auxin signalling
Plant Reactome R-GRA-5608118; GO: auxin-activated signaling pathway (GO:0009734)

Parent pathway: Hormone signaling, transport, and metabolism; Regulation of seed size